Polycomb repressive complex - Tachysurus fulvidraco (yellow catfish)
KEGG pathway tfd03083
Organism: Tachysurus fulvidraco (yellow catfish) (Eukaryotes > Animals > Fishes > Siluriformes)
The steps and any description are KEGG's general ones. This genome's genes are matched to them by orthology.
Class: Genetic Information Processing > Chromosome

[Genes]
skp1 (113646584): S-phase kinase-associated protein 1 [K03094]
csnk2b (113634745): casein kinase II subunit beta isoform X1 [K03115]
max (113658048): protein max isoform X1 [K04453]
113659516: protein max isoform X1 [K04453]
ep300a (113637131): histone acetyltransferase p300 isoform X1 [K04498; EC 2.3.1.48]
crebbpb (113639600): CREB binding protein b isoform X1 [K04498; EC 2.3.1.48]
ep300b (113640116): histone acetyltransferase p300 isoform X1 [K04498; EC 2.3.1.48]
crebbpa (113657009): CREB-binding protein isoform X1 [K04498; EC 2.3.1.48]
tfdp1b (113648875): transcription factor Dp-1b [K04683]
tfdp1a (113654378): transcription factor Dp-1a [K04683]
hdac1 (113634700): histone deacetylase 1 [K06067; EC 3.5.1.98]
ube2d2l (113637481): ubiquitin-conjugating enzyme E2D 2 (UBC4/5 homolog, yeast), like [K06689; EC 2.3.2.23]
ube2d1a (113640537): ubiquitin-conjugating enzyme E2 D1a [K06689; EC 2.3.2.23]
ube2d3 (113644977): ubiquitin-conjugating enzyme E2 D3 isoform X1 [K06689; EC 2.3.2.23]
ube2d4 (113645161): ubiquitin-conjugating enzyme E2 D4 [K06689; EC 2.3.2.23]
ube2d1b (113649379): ubiquitin-conjugating enzyme E2 D1b isoform X2 [K06689; EC 2.3.2.23]
ube2d2 (113654880): ubiquitin-conjugating enzyme E2 D2 [K06689; EC 2.3.2.23]
bap1 (113636997): ubiquitin carboxyl-terminal hydrolase BAP1 isoform X1 [K08588; EC 3.4.19.12]
yy1b (113644356): transcriptional repressor protein YY1b isoform X1 [K09201]
yy1a (113659649): transcriptional repressor protein YY1a [K09201]
e2f6 (113655632): transcription factor E2F6 isoform X2 [K09390]
113650493: forkhead box protein K2-like [K09404]
foxk1 (113650771): forkhead box protein K1 [K09404]
foxk2a (113662552): forkhead box protein K2 isoform X1 [K09404]
113647732: UDP-N-acetylglucosamine--peptide N-acetylglucosaminyltransferase 110 kDa subunit isoform X1 [K09667; EC 2.4.1.255]
113647733: UDP-N-acetylglucosamine--peptide N-acetylglucosaminyltransferase 110 kDa subunit isoform X2 [K09667; EC 2.4.1.255]
kdm2ba (113638868): lysine (K)-specific demethylase 2Ba isoform X1 [K10276; EC 1.14.11.27]
kdm2aa (113642408): lysine (K)-specific demethylase 2Aa isoform X3 [K10276; EC 1.14.11.27]
kdm2ab (113647749): lysine-specific demethylase 2A isoform X1 [K10276; EC 1.14.11.27]
rnf2 (113643651): E3 ubiquitin-protein ligase RING2 [K10695; EC 2.3.2.27]
rbbp7 (113657800): histone-binding protein RBBP7 isoform X1 [K10752]
rbbp4 (113661593): histone-binding protein RBBP4 [K10752]
ezh2 (113660270): histone-lysine N-methyltransferase EZH2 [K11430; EC 2.1.1.356]
cbx2 (113650485): chromobox protein homolog 2 [K11451]
cbx4 (113639652): E3 SUMO-protein ligase CBX4 isoform X1 [K11452; EC 2.3.2.-]
113656887: E3 SUMO-protein ligase CBX4-like [K11452; EC 2.3.2.-]
cbx6b (113638072): chromobox protein 6 [K11453]
cbx6a (113656992): chromobox protein 6 [K11453]
cbx7b (113637152): chromobox protein homolog 7 isoform X1 [K11454]
cbx7a (113640127): chromobox homolog 7a [K11454]
cbx8a (113639710): chromobox protein homolog 8a [K11455]
cbx8b (113656860): chromobox protein homolog 8b isoform X1 [K11455]
phc1 (113647718): polyhomeotic-like protein 1 [K11456]
phc2b (113643240): polyhomeotic-like protein 2b isoform X2 [K11457]
phc2a (113658268): polyhomeotic-like protein 2 [K11457]
bmi1b (113640422): polycomb complex protein BMI-1-B isoform X1 [K11459]
bmi1a (113662101): polycomb complex protein BMI-1-A [K11459]
113644496: polycomb protein SCMH1 isoform X1 [K11461]
eed (113649028): polycomb protein eed isoform X1 [K11462]
suz12b (113656880): polycomb protein suz12-B isoform X1 [K11463]
suz12a (113659252): polycomb protein suz12-A isoform X1 [K11463]
113641758: sex comb on midleg-like protein 2 isoform X1 [K11465]
scml2 (113657028): sex comb on midleg-like protein 2 isoform X3 [K11465]
phf1 (113649697): PHD finger protein 1 isoform X1 [K11467]
yaf2 (113639147): YY1-associated factor 2 [K11468]
rybpa (113642033): RING1 and YY1-binding protein A isoform X3 [K11469]
rybpb (113642991): RING1 and YY1-binding protein B isoform X1 [K11469]
pcgf6 (113636321): polycomb group RING finger protein 6 isoform X1 [K11470]
asxl1 (113658160): putative Polycomb group protein ASXL1 isoform X1 [K11471]
asxl2 (113659490): putative Polycomb group protein ASXL2 isoform X1 [K11471]
jarid2a (113647401): protein Jumonji isoform X2 [K11478]
jarid2b (113659014): protein Jumonji isoform X1 [K11478]
aurkb (113659084): aurora kinase B isoform X1 [K11479; EC 2.7.11.1]
mtf2 (113650097): metal-response element-binding transcription factor 2 isoform X1 [K11485]
phf19 (113645865): PHD finger protein 19 [K11486]
pcgf1 (113636139): polycomb group RING finger protein 1 isoform X1 [K11487]
113659989: polycomb group RING finger protein 3 isoform X1 [K11488]
pcgf5a (113662059): polycomb group RING finger protein 5-A isoform X1 [K11489]
pcgf5b (113662567): polycomb group RING finger protein 5-B isoform X2 [K11489]
cbx3a (113640004): chromobox protein homolog 3a [K11586]
cbx3b (113644710): chromobox protein homolog 3b isoform X1 [K11586]
dcaf7 (113652174): DDB1- and CUL4-associated factor 7 isoform X1 [K11805]
usp7 (113649196): ubiquitin carboxyl-terminal hydrolase 7 isoform X1 [K11838; EC 3.4.19.12]
usp16 (113637871): ubiquitin carboxyl-terminal hydrolase 16 isoform X1 [K11844; EC 3.4.19.12]
usp45 (113640399): ubiquitin carboxyl-terminal hydrolase 45 isoform X1 [K11844; EC 3.4.19.12]
tex10 (113659243): pre-rRNA-processing protein IPI1 [K14827]
wdr5 (113646456): WD repeat-containing protein 5 [K14963]
hcfc1b (113645575): host cell factor 1b isoform X1 [K14966]
ezh1 (113652122): histone-lysine N-methyltransferase EZH1 isoform X1 [K17451; EC 2.1.1.356]
aebp2 (113663750): zinc finger protein AEBP2 [K17452]
auts2b (113660439): autism susceptibility gene 2 protein isoform X1 [K23214]
bcor (113657131): BCL-6 corepressor isoform X1 [K23215]
113651022: methyl-CpG-binding domain protein 5 isoform X1 [K23219]
magl (113644555): uncharacterized protein magl isoform X1 [K23399]
mgaa (113659828): MAX dimerization protein MGA a isoform X1 [K23399]
bcorl1 (113635958): uncharacterized protein bcorl1 isoform X1 [K26199]
fbrs (113637133): autism susceptibility gene 2 protein isoform X1 [K26253]
fbrsl1 (113647171): autism susceptibility gene 2 protein [K26254]
lcor (113657128): ligand-dependent corepressor [K26260]
sfmbt2 (113647261): scm-like with four MBT domains protein 2 isoform X1 [K26269]
sfmbt1 (113661893): scm-like with four MBT domains protein 1 isoform X1 [K26269]
mbd6 (113642773): methyl-CpG-binding domain protein 5 isoform X1 [K26585]
